AMP biosynthesis via salvage pathway in Roseivivax jejudonensis

Class: Purine metabolism. Proteins placed by automatic annotation (unreviewed entries).

Sub-pathway: AMP from ADP
Step 1 of 1: adenylate kinase (EC 2.7.4.3). Genes: adk_1 (ROJ8625_01717, A0A1X6Z0Y4), adk_2 (ROJ8625_03917, A0A1X7A990)
  AMP + ATP = 2 ADP [RHEA:12973]

Sub-pathway: AMP from adenine
Step 1 of 1: adenine phosphoribosyltransferase (EC 2.4.2.7). Genes: apt (ROJ8625_02358, A0A1X6ZDA2)
  AMP + diphosphate = 5-phospho-alpha-D-ribose 1-diphosphate + adenine [RHEA:16609]
